Organism: Haloplanus salinarum. Proteins placed by automatic annotation (unreviewed entries).

Other members. Genes: EI982_10365 (A0A6B9F4C3)

Pathway: dimethylallyl diphosphate biosynthesis (isoprenoid biosynthesis) in Haloplanus salinarum.
